Organism: Fusarium anthophilum. Proteins placed by automatic annotation (unreviewed entries).

Sub-pathway: L-serine from 3-phospho-D-glycerate
Step 1 of 3: phosphoglycerate dehydrogenase (EC 1.1.1.95). Genes: FANTH_5829 (A0A8H4ZM67)
  (2R)-3-phosphoglycerate + NAD(+) = 3-phosphooxypyruvate + NADH + H(+) [RHEA:12641]
Step 1 of 3: phosphoglycerate dehydrogenase (EC 1.1.1.95); 2-oxoglutarate reductase (EC 1.1.1.399). Genes: FANTH_13920 (A0A8H4YLD5)
  (2R)-3-phosphoglycerate + NAD(+) = 3-phosphooxypyruvate + NADH + H(+) [RHEA:12641]
  (R)-2-hydroxyglutarate + NAD(+) = 2-oxoglutarate + NADH + H(+) [RHEA:49612]
Step 2 of 3: phosphoserine transaminase (EC 2.6.1.52). Genes: FANTH_5552 (A0A8H4ZMM3)
  O-phospho-L-serine + 2-oxoglutarate = 3-phosphooxypyruvate + L-glutamate [RHEA:14329]
  4-(phosphooxy)-L-threonine + 2-oxoglutarate = (R)-3-hydroxy-2-oxo-4-phosphooxybutanoate + L-glutamate [RHEA:16573]

Not placed at a step:
Other members. Genes: FANTH_13260 (A0A8H4YP31)

Pathway: L-serine biosynthesis (amino-acid biosynthesis) in Fusarium anthophilum.
